Type III secretion system in Solibaculum mannosilyticum 12CBH8

Genome GCF_015140235.1 (Clostridia); 2 of 37 orthologous groups present.

- MltE, Lytic murein transglycosylase or regulatory protein (may contain LysM/invasin domain), includes type III secretion system proteins IagB/IpgF/YsaH (COG0741): C12CBH8_RS03535 (WP_215533545.1, 187 aa)
- YopM, Type III secretion system effector YopM, contains leucine-rich repeats (COG4886): C12CBH8_RS00360 (WP_215533334.1, 432 aa)
Not found in this genome: FlgN (COG3418), LcrH (COG6021), LcrQ (COG6030), SctA (COG6009), SctB (COG6010), SctD (COG6011), SctE (COG5613), SctF (COG6012), SctG (COG3126), SctI (COG6013), SctJ (COG4669), SctK (COG6014), SctL (COG1317), SctN (COG1157), SctO (COG6015), SctP (COG6016), SctQ (COG1886), SctR (COG4790), SctS (COG4794), SctT (COG4791), SctU (COG4792), SctV (COG4789), SctW (COG6017), SycN (COG6023), TyeA (COG6024), YlqH (COG2257), YopE (COG6025), YopH (COG5599), YopP (COG6026), YopR (COG6028), YopT (COG6029), YscB (COG6020), YscE (COG6019), YscG (COG6018), YscX (COG6022)
